Organism: Anabas testudineus. Proteins placed by automatic annotation (unreviewed entries).

Member: purine-nucleoside phosphorylase (EC 2.4.2.1). Genes: ENSATEG00000003537.3 (A0A3Q1HCI0), ENSATEG00000000193.3 (A0A3Q1I7U5), ENSATEG00000016486.3 (A0A3Q1ITL3), ENSATEG00000015010.3 (A0A3Q1JZ68), ENSATEG00000026029.2 (A0A7N6AY36)
  guanosine + phosphate = alpha-D-ribose 1-phosphate + guanine [RHEA:13233]
  inosine + phosphate = alpha-D-ribose 1-phosphate + hypoxanthine [RHEA:27646]
  2'-deoxyinosine + phosphate = 2-deoxy-alpha-D-ribose 1-phosphate + hypoxanthine [RHEA:27750]
  2'-deoxyguanosine + phosphate = 2-deoxy-alpha-D-ribose 1-phosphate + guanine [RHEA:27738]
Member: purine-nucleoside phosphorylase (EC 2.4.2.1). Genes: ENSATEG00000016127.3 (A0A7N6FJG1)
  a purine D-ribonucleoside + phosphate = a purine nucleobase + alpha-D-ribose 1-phosphate [RHEA:19805]
Member: purine-nucleoside phosphorylase (EC 2.4.2.1). Genes: ENSATEG00000016486.3 (A0A7N6A369)
  inosine + phosphate = alpha-D-ribose 1-phosphate + hypoxanthine [RHEA:27646]
  guanosine + phosphate = alpha-D-ribose 1-phosphate + guanine [RHEA:13233]
  2'-deoxyguanosine + phosphate = 2-deoxy-alpha-D-ribose 1-phosphate + guanine [RHEA:27738]
  2'-deoxyinosine + phosphate = 2-deoxy-alpha-D-ribose 1-phosphate + hypoxanthine [RHEA:27750]

Pathway: purine nucleoside salvage (purine metabolism) in Anabas testudineus.
